Propanoate metabolism - Xanthomonas campestris pv. campestris ATCC 33913
KEGG pathway xcc00640
Organism: Xanthomonas campestris pv. campestris ATCC 33913 (Prokaryotes > Bacteria > other Gammaproteobacteria > Xanthomonas)
Genes are placed on KEGG's reference pathway by orthology. The organism may not use every step.
Class: Metabolism > Carbohydrate metabolism

Methylcitrate cycle (module M00982, complete in this genome)
1. Oxaloacetate + Propanoyl-CoA <=> 2-Methylcitrate. 2-Methylcitrate + CoA <=> Propanoyl-CoA + Oxaloacetate + H2O (R00931, EC 2.3.3.5). Catalysed by 2-methylcitrate synthase: prpC (XCC1032).
2. 2-Methylcitrate => 2-Methyl-trans-aconitate. 2-Methylcitrate <=> 2-Methyl-trans-aconitate + H2O (R11263, EC 4.2.1.117). Catalysed by 2-methylcitrate dehydratase (2-methyl-trans-aconitate forming): acnA (XCC1033).
3. 2-Methyl-trans-aconitate <=> (Z)-But-2-ene-1,2,3-tricarboxylate (R11264, EC 5.3.3.-). Catalysed by 2-methylaconitate isomerase: XCC1036.
4. (Z)-But-2-ene-1,2,3-tricarboxylate <=> (2S,3R)-3-Hydroxybutane-1,2,3-tricarboxylate. (2S,3R)-3-Hydroxybutane-1,2,3-tricarboxylate <=> (Z)-But-2-ene-1,2,3-tricarboxylate + H2O (R04425, EC 4.2.1.99). Catalysed by aconitate hydratase 2 / 2-methylisocitrate dehydratase: acnB (XCC1863); aconitate hydratase A / 2-methylisocitrate dehydratase: rpfA (XCC1860).
5. (2S,3R)-3-Hydroxybutane-1,2,3-tricarboxylate <=> Succinate. (2S,3R)-3-Hydroxybutane-1,2,3-tricarboxylate <=> Pyruvate + Succinate (R00409, EC 4.1.3.30). Catalysed by isocitrate/methylisocitrate lyase: aceA (XCC0238); methylisocitrate lyase: prpB (XCC1031).
6. Succinate => Fumarate. Quinone + Succinate <=> Hydroquinone + Fumarate (R02164, EC 1.3.5.1). Catalysed by succinate dehydrogenase flavoprotein subunit: sdhA (XCC2130); succinate dehydrogenase iron-sulfur subunit: sdhB (XCC2129); succinate dehydrogenase cytochrome b subunit: sdhC (XCC2132); succinate dehydrogenase membrane anchor subunit: sdhD (XCC2131).
7. Fumarate => (S)-Malate. (S)-Malate <=> Fumarate + H2O (R01082, EC 4.2.1.2). Catalysed by fumarate hydratase, class I: fumB (XCC1416); fumarate hydratase, class II: fumC (XCC1494).
8. (S)-Malate => Oxaloacetate. (S)-Malate + NAD+ <=> Oxaloacetate + NADH + H+ (R00342, EC 1.1.1.37). Catalysed by malate dehydrogenase: mdh (XCC0928).

Further reactions
- Propenoyl-CoA <=> 3-Hydroxypropionyl-CoA. 3-Hydroxypropionyl-CoA <=> Propenoyl-CoA + H2O (R03045, EC 4.2.1.17). Catalysed by 3-hydroxyacyl-CoA dehydrogenase / enoyl-CoA hydratase / 3-hydroxybutyryl-CoA epimerase: fadB (XCC1266).
- 3-Oxopropanoate => Acetyl-CoA. 3-Oxopropanoate + CoA + NAD+ <=> Acetyl-CoA + CO2 + NADH + H+ (R00705, EC 1.2.1.18, 1.2.1.27). Catalysed by malonate-semialdehyde dehydrogenase (acetylating) / methylmalonate-semialdehyde dehydrogenase: mmsA (XCC1260).
- 3-Oxopropanoate => Acetyl-CoA. 3-Oxopropanoate + CoA + NADP+ <=> Acetyl-CoA + CO2 + NADPH + H+ (R00706, EC 1.2.1.18). Catalysed by malonate-semialdehyde dehydrogenase (acetylating) / methylmalonate-semialdehyde dehydrogenase: mmsA.
- Propanoyl-CoA <=> Propionyladenylate. Propionyladenylate + CoA <=> AMP + Propanoyl-CoA (R00926, EC 6.2.1.1). Catalysed by acetyl-CoA synthetase: acs (XCC4060).
- Propionyladenylate <=> Propanoate. ATP + Propanoate <=> Diphosphate + Propionyladenylate (R01354, EC 6.2.1.1). Catalysed by acetyl-CoA synthetase: acs.
- Thiamin diphosphate + 2-Oxobutanoate => 2-(alpha-Hydroxypropyl)thiamine diphosphate. 2-Oxobutanoate + Thiamin diphosphate <=> 2-(alpha-Hydroxypropyl)thiamine diphosphate + CO2 (R10996, EC 1.2.4.4). Catalysed by 2-oxoisovalerate dehydrogenase E1 component subunit alpha: pdhA (XCC0430); 2-oxoisovalerate dehydrogenase E1 component subunit beta: pdhB (XCC0429).
- 2-(alpha-Hydroxypropyl)thiamine diphosphate + Enzyme N6-(lipoyl)lysine <=> Enzyme N6-(S-propyldihydrolipoyl)lysine + Thiamin diphosphate (R10997, EC 1.2.4.4). Catalysed by 2-oxoisovalerate dehydrogenase E1 component subunit alpha: pdhA; 2-oxoisovalerate dehydrogenase E1 component subunit beta: pdhB.
- Enzyme N6-(S-propyldihydrolipoyl)lysine => Enzyme N6-(dihydrolipoyl)lysine + Propanoyl-CoA. Propanoyl-CoA + Enzyme N6-(dihydrolipoyl)lysine <=> CoA + Enzyme N6-(S-propyldihydrolipoyl)lysine (R10998, EC 2.3.1.168). Catalysed by 2-oxoisovalerate dehydrogenase E2 component (dihydrolipoyl transacylase): pdhB (XCC0427).
- Enzyme N6-(dihydrolipoyl)lysine => Enzyme N6-(lipoyl)lysine. Enzyme N6-(dihydrolipoyl)lysine + NAD+ <=> Enzyme N6-(lipoyl)lysine + NADH + H+ (R07618, EC 1.8.1.4). Catalysed by dihydrolipoyl dehydrogenase: lpdA (XCC0544), ldp (XCC1485).
- 3-Oxopropanoate <=> beta-Alanine. L-Alanine + 3-Oxopropanoate <=> Pyruvate + beta-Alanine (R00907, EC 2.6.1.18). Catalysed by beta-alanine--pyruvate transaminase: XCC2357.
- Acetyl-CoA => Malonyl-CoA. ATP + Acetyl-CoA + HCO3- <=> ADP + Orthophosphate + Malonyl-CoA (R00742, EC 6.4.1.2). Catalysed by acetyl-CoA carboxylase, biotin carboxylase subunit: accC (XCC0515); acetyl-CoA carboxylase carboxyl transferase subunit alpha: accA (XCC1357); acetyl-CoA carboxylase carboxyl transferase subunit beta: accD (XCC2540); acetyl-CoA carboxylase biotin carboxyl carrier protein: bccP (XCC0517).
- (S)-Methylmalonate semialdehyde => Propanoyl-CoA. (S)-Methylmalonate semialdehyde + CoA + NAD+ <=> Propanoyl-CoA + CO2 + NADH + H+ (R00935, EC 1.2.1.27). Catalysed by malonate-semialdehyde dehydrogenase (acetylating) / methylmalonate-semialdehyde dehydrogenase: mmsA.
- Succinate <=> Succinyl-CoA. ATP + Succinate + CoA <=> ADP + Orthophosphate + Succinyl-CoA (R00405, EC 6.2.1.5). Catalysed by succinyl-CoA synthetase alpha subunit: sucD (XCC3093); succinyl-CoA synthetase beta subunit: sucC (XCC3094).

Modules complete in this genome
- Methylcitrate cycle (M00982)
